Organism: Actinoplanes philippinensis. Proteins placed by automatic annotation (unreviewed entries).

Sub-pathway: UMP from uracil
Step 1 of 1: uracil phosphoribosyltransferase (EC 2.4.2.9). Genes: SAMN05421541_111387 (A0A1I2J7R7)
  UMP + diphosphate = 5-phospho-alpha-D-ribose 1-diphosphate + uracil [RHEA:13017]

Pathway: UMP biosynthesis via salvage pathway (pyrimidine metabolism) in Actinoplanes philippinensis.
